Organism: Homo sapiens

Components:
1. SMAD7 (SMAD family member 7, UniProt O15105)
2. VNN1 (Pantetheinase, UniProt O95497)
3. COX18 (Cytochrome c oxidase assembly protein COX18, mitochondrial, UniProt Q8N8Q8)

hu.MAP: huMAP3_13634.1
Evidence: machine learning method evidence used in automatic assertion (ECO:0008004)

Complex: Predicted complex COX18-SMAD7-VNN1
Complex Portal accession: CPX-17084